Zpz_sc00888.1.g00090.1.sm.mk targets (part 18 of 18)
Zoysia pacifica, PlantRegMap

Genes with the motif in their promoter, continued:
Zpz_sc05059.1.g00020.1.am.mk, Zpz_sc05061.1.g00010.1.am.mk, Zpz_sc05065.1.g00010.1.sm.mk, Zpz_sc05071.1.g00020.1.am.mkhc, Zpz_sc05074.1.g00020.1.sm.mk, Zpz_sc05075.1.g00010.1.am.mk, Zpz_sc05075.1.g00020.1.am.mk, Zpz_sc05075.1.g00030.1.am.mk, Zpz_sc05092.1.g00010.1.sm.mkhc, Zpz_sc05092.1.g00020.1.sm.mkhc, Zpz_sc05095.1.g00010.1.am.mk, Zpz_sc05095.1.g00020.1.am.mk, Zpz_sc05095.1.g00030.1.sm.mkhc, Zpz_sc05096.1.g00030.1.sm.mk, Zpz_sc05099.1.g00020.1.am.mk, Zpz_sc05099.1.g00030.1.sm.mkhc, Zpz_sc05103.1.g00010.1.am.mk, Zpz_sc05103.1.g00030.1.am.mk, Zpz_sc05109.1.g00030.1.am.mkhc, Zpz_sc05109.1.g00040.1.am.mk, Zpz_sc05112.1.g00010.1.am.mk, Zpz_sc05115.1.g00020.1.sm.mkhc, Zpz_sc05115.1.g00050.1.am.mk, Zpz_sc05126.1.g00030.1.sm.mkhc, Zpz_sc05130.1.g00020.1.am.mk,
Zpz_sc05139.1.g00010.1.am.mk, Zpz_sc05145.1.g00010.1.sm.mkhc, Zpz_sc05147.1.g00020.1.am.mk, Zpz_sc05147.1.g00030.1.am.mkhc, Zpz_sc05147.1.g00040.1.am.mk, Zpz_sc05150.1.g00010.1.am.mk, Zpz_sc05153.1.g00010.1.am.mk, Zpz_sc05153.1.g00020.1.sm.mk, Zpz_sc05156.1.g00010.1.sm.mk, Zpz_sc05160.1.g00010.1.am.mk, Zpz_sc05161.1.g00010.1.am.mk, Zpz_sc05161.1.g00020.1.sm.mk, Zpz_sc05166.1.g00020.1.am.mk, Zpz_sc05169.1.g00030.1.sm.mkhc, Zpz_sc05170.1.g00020.1.am.mk, Zpz_sc05174.1.g00020.1.sm.mk, Zpz_sc05176.1.g00010.1.am.mk, Zpz_sc05177.1.g00010.1.am.mk, Zpz_sc05178.1.g00010.1.sm.mk, Zpz_sc05178.1.g00020.1.sm.mkhc, Zpz_sc05183.1.g00010.1.am.mk, Zpz_sc05188.1.g00010.1.am.mk, Zpz_sc05188.1.g00030.1.am.mkhc, Zpz_sc05189.1.g00010.1.sm.mkhc, Zpz_sc05192.1.g00010.1.sm.mk,
Zpz_sc05192.1.g00020.1.am.mk, Zpz_sc05195.1.g00020.1.sm.mk, Zpz_sc05195.1.g00040.1.am.mk, Zpz_sc05196.1.g00010.1.sm.mkhc, Zpz_sc05198.1.g00010.1.sm.mkhc, Zpz_sc05198.1.g00020.1.am.mk, Zpz_sc05201.1.g00010.1.sm.mk, Zpz_sc05203.1.g00030.1.sm.mk, Zpz_sc05203.1.g00040.1.am.mk, Zpz_sc05210.1.g00010.1.am.mk, Zpz_sc05214.1.g00010.1.am.mk, Zpz_sc05214.1.g00020.1.sm.mk, Zpz_sc05214.1.g00040.1.am.mk, Zpz_sc05215.1.g00020.1.am.mk, Zpz_sc05216.1.g00030.1.am.mkhc, Zpz_sc05216.1.g00040.1.am.mk, Zpz_sc05217.1.g00010.1.sm.mkhc, Zpz_sc05223.1.g00020.1.es.mkhc, Zpz_sc05225.1.g00020.1.am.mk, Zpz_sc05227.1.g00030.1.sm.mkhc, Zpz_sc05228.1.g00020.1.sm.mkhc, Zpz_sc05228.1.g00030.1.sm.mk, Zpz_sc05231.1.g00010.1.am.mk, Zpz_sc05234.1.g00020.1.sm.mkhc, Zpz_sc05237.1.g00010.1.sm.mkhc,
Zpz_sc05238.1.g00020.1.sm.mk, Zpz_sc05250.1.g00020.1.am.mk, Zpz_sc05255.1.g00010.1.am.mk, Zpz_sc05260.1.g00010.1.am.mk, Zpz_sc05263.1.g00020.1.am.mk, Zpz_sc05265.1.g00020.1.am.mk, Zpz_sc05271.1.g00010.1.am.mk, Zpz_sc05273.1.g00010.1.am.mk, Zpz_sc05273.1.g00020.1.am.mk, Zpz_sc05275.1.g00020.1.am.mk, Zpz_sc05278.1.g00050.1.sm.mk, Zpz_sc05280.1.g00010.1.sm.mkhc, Zpz_sc05289.1.g00010.1.am.mk, Zpz_sc05294.1.g00010.1.am.mkhc, Zpz_sc05297.1.g00020.1.am.mk, Zpz_sc05299.1.g00010.1.am.mk, Zpz_sc05299.1.g00030.1.sm.mk, Zpz_sc05299.1.g00050.1.sm.mkhc, Zpz_sc05300.1.g00010.1.sm.mk, Zpz_sc05300.1.g00020.1.am.mk, Zpz_sc05302.1.g00010.1.sm.mk, Zpz_sc05302.1.g00020.1.am.mk, Zpz_sc05302.1.g00030.1.am.mk, Zpz_sc05304.1.g00010.1.sm.mk, Zpz_sc05309.1.g00020.1.sm.mkhc,
Zpz_sc05311.1.g00010.1.sm.mkhc, Zpz_sc05311.1.g00020.1.sm.mk, Zpz_sc05315.1.g00020.1.am.mk, Zpz_sc05315.1.g00030.1.am.mk, Zpz_sc05318.1.g00010.1.am.mk, Zpz_sc05320.1.g00040.1.sm.mk, Zpz_sc05322.1.g00030.1.am.mk, Zpz_sc05325.1.g00010.1.sm.mkhc, Zpz_sc05328.1.g00030.1.sm.mk, Zpz_sc05334.1.g00010.1.sm.mk, Zpz_sc05337.1.g00010.1.sm.mkhc, Zpz_sc05338.1.g00010.1.am.mk, Zpz_sc05338.1.g00020.1.am.mkhc, Zpz_sc05340.1.g00010.1.am.mk, Zpz_sc05340.1.g00020.1.sm.mkhc, Zpz_sc05342.1.g00020.1.am.mk, Zpz_sc05343.1.g00020.1.sm.mkhc, Zpz_sc05349.1.g00010.1.sm.mk, Zpz_sc05349.1.g00020.1.am.mk, Zpz_sc05354.1.g00010.1.am.mk, Zpz_sc05356.1.g00030.1.sm.mk, Zpz_sc05359.1.g00020.1.am.mk, Zpz_sc05363.1.g00010.1.am.mk, Zpz_sc05363.1.g00020.1.am.mk, Zpz_sc05370.1.g00010.1.am.mk,
Zpz_sc05370.1.g00020.1.sm.mk, Zpz_sc05374.1.g00010.1.am.mk, Zpz_sc05374.1.g00020.1.am.mk, Zpz_sc05382.1.g00010.1.am.mk, Zpz_sc05386.1.g00030.1.am.mk, Zpz_sc05387.1.g00020.1.am.mk, Zpz_sc05403.1.g00010.1.am.mk, Zpz_sc05404.1.g00020.1.sm.mkhc, Zpz_sc05408.1.g00020.1.am.mk, Zpz_sc05418.1.g00010.1.sm.mk, Zpz_sc05419.1.g00010.1.am.mk, Zpz_sc05425.1.g00030.1.sm.mk, Zpz_sc05429.1.g00030.1.am.mk, Zpz_sc05431.1.g00020.1.am.mk, Zpz_sc05431.1.g00030.1.am.mk, Zpz_sc05444.1.g00010.1.am.mk, Zpz_sc05446.1.g00010.1.am.mk, Zpz_sc05449.1.g00020.1.am.mk, Zpz_sc05463.1.g00010.1.am.mk, Zpz_sc05468.1.g00020.1.sm.mk, Zpz_sc05480.1.g00010.1.sm.mk, Zpz_sc05485.1.g00010.1.sm.mk, Zpz_sc05487.1.g00010.1.am.mk, Zpz_sc05488.1.g00020.1.am.mk, Zpz_sc05492.1.g00010.1.am.mk,
Zpz_sc05497.1.g00010.1.am.mk, Zpz_sc05508.1.g00010.1.sm.mkhc, Zpz_sc05511.1.g00030.1.am.mk, Zpz_sc05516.1.g00010.1.am.mk, Zpz_sc05516.1.g00020.1.sm.mk, Zpz_sc05520.1.g00020.1.am.mk, Zpz_sc05528.1.g00020.1.am.mk, Zpz_sc05528.1.g00030.1.sm.mkhc, Zpz_sc05531.1.g00010.1.am.mk, Zpz_sc05531.1.g00020.1.am.mk, Zpz_sc05533.1.g00010.1.sm.mkhc, Zpz_sc05539.1.g00010.1.sm.mkhc, Zpz_sc05542.1.g00010.1.sm.mk, Zpz_sc05564.1.g00010.1.am.mk, Zpz_sc05576.1.g00010.1.am.mk, Zpz_sc05580.1.g00010.1.sm.mk, Zpz_sc05581.1.g00010.1.am.mk, Zpz_sc05584.1.g00030.1.am.mk, Zpz_sc05588.1.g00020.1.sm.mk, Zpz_sc05590.1.g00020.1.sm.mk, Zpz_sc05601.1.g00010.1.sm.mkhc, Zpz_sc05602.1.g00010.1.sm.mkhc, Zpz_sc05602.1.g00020.1.am.mk, Zpz_sc05614.1.g00010.1.am.mk, Zpz_sc05617.1.g00010.1.am.mk,
Zpz_sc05626.1.g00010.1.am.mk, Zpz_sc05629.1.g00010.1.am.mk, Zpz_sc05631.1.g00040.1.am.mk, Zpz_sc05631.1.g00050.1.sm.mk, Zpz_sc05634.1.g00010.1.am.mkhc, Zpz_sc05637.1.g00010.1.am.mk, Zpz_sc05640.1.g00030.1.sm.mk, Zpz_sc05649.1.g00020.1.sm.mk, Zpz_sc05659.1.g00010.1.am.mk, Zpz_sc05659.1.g00020.1.am.mk, Zpz_sc05660.1.g00030.1.sm.mkhc, Zpz_sc05663.1.g00020.1.sm.mk, Zpz_sc05668.1.g00010.1.sm.mk, Zpz_sc05678.1.g00010.1.am.mk, Zpz_sc05681.1.g00020.1.am.mk, Zpz_sc05683.1.g00010.1.am.mk, Zpz_sc05683.1.g00020.1.am.mk, Zpz_sc05684.1.g00030.1.sm.mkhc, Zpz_sc05695.1.g00010.1.sm.mk, Zpz_sc05696.1.g00020.1.am.mkhc, Zpz_sc05699.1.g00010.1.sm.mk, Zpz_sc05702.1.g00030.1.am.mk, Zpz_sc05705.1.g00010.1.sm.mkhc, Zpz_sc05712.1.g00010.1.am.mk, Zpz_sc05713.1.g00020.1.am.mk,
Zpz_sc05715.1.g00020.1.sm.mk, Zpz_sc05715.1.g00030.1.am.mk, Zpz_sc05721.1.g00020.1.am.mk, Zpz_sc05726.1.g00010.1.am.mk, Zpz_sc05729.1.g00010.1.am.mk, Zpz_sc05736.1.g00010.1.am.mk, Zpz_sc05744.1.g00010.1.am.mk, Zpz_sc05754.1.g00010.1.sm.mkhc, Zpz_sc05755.1.g00020.1.sm.mk, Zpz_sc05756.1.g00010.1.sm.mk, Zpz_sc05768.1.g00020.1.am.mk, Zpz_sc05769.1.g00020.1.am.mk, Zpz_sc05778.1.g00010.1.am.mk, Zpz_sc05782.1.g00010.1.am.mk, Zpz_sc05793.1.g00020.1.am.mkhc, Zpz_sc05795.1.g00010.1.am.mk, Zpz_sc05798.1.g00010.1.sm.mkhc, Zpz_sc05802.1.g00020.1.am.mkhc, Zpz_sc05807.1.g00010.1.am.mk, Zpz_sc05808.1.g00010.1.am.mk, Zpz_sc05808.1.g00030.1.am.mk, Zpz_sc05811.1.g00020.1.am.mk, Zpz_sc05835.1.g00030.1.sm.mk, Zpz_sc05837.1.g00010.1.sm.mk, Zpz_sc05837.1.g00020.1.am.mk,
Zpz_sc05837.1.g00030.1.am.mk, Zpz_sc05838.1.g00010.1.am.mk, Zpz_sc05838.1.g00020.1.sm.mk, Zpz_sc05843.1.g00010.1.am.mk, Zpz_sc05847.1.g00010.1.sm.mkhc, Zpz_sc05850.1.g00020.1.sm.mkhc, Zpz_sc05853.1.g00020.1.am.mk, Zpz_sc05863.1.g00010.1.am.mk, Zpz_sc05870.1.g00030.1.sm.mk, Zpz_sc05873.1.g00010.1.am.mk, Zpz_sc05892.1.g00010.1.sm.mkhc, Zpz_sc05904.1.g00020.1.sm.mk, Zpz_sc05906.1.g00020.1.am.mk, Zpz_sc05924.1.g00010.1.sm.mk, Zpz_sc05927.1.g00030.1.am.mk, Zpz_sc05929.1.g00010.1.am.mk, Zpz_sc05929.1.g00020.1.am.mk, Zpz_sc05945.1.g00010.1.am.mk, Zpz_sc05948.1.g00010.1.am.mk, Zpz_sc05949.1.g00020.1.sm.mk, Zpz_sc05951.1.g00010.1.am.mk, Zpz_sc05958.1.g00010.1.sm.mkhc, Zpz_sc05967.1.g00020.1.am.mk, Zpz_sc05974.1.g00010.1.am.mk, Zpz_sc05974.1.g00020.1.sm.mk,
Zpz_sc05974.1.g00040.1.am.mk, Zpz_sc05990.1.g00010.1.am.mk, Zpz_sc05997.1.g00020.1.sm.mk, Zpz_sc06000.1.g00010.1.am.mk, Zpz_sc06000.1.g00020.1.sm.mkhc, Zpz_sc06001.1.g00020.1.sm.mk, Zpz_sc06002.1.g00010.1.am.mk, Zpz_sc06017.1.g00010.1.am.mk, Zpz_sc06018.1.g00030.1.am.mk, Zpz_sc06030.1.g00010.1.am.mk, Zpz_sc06031.1.g00020.1.am.mk, Zpz_sc06035.1.g00010.1.am.mkhc, Zpz_sc06035.1.g00020.1.am.mk, Zpz_sc06042.1.g00010.1.sm.mk, Zpz_sc06043.1.g00020.1.am.mk, Zpz_sc06044.1.g00010.1.sm.mk, Zpz_sc06046.1.g00020.1.am.mk, Zpz_sc06052.1.g00020.1.am.mk, Zpz_sc06053.1.g00010.1.am.mk, Zpz_sc06053.1.g00030.1.am.mk, Zpz_sc06056.1.g00020.1.am.mk, Zpz_sc06064.1.g00020.1.am.mk, Zpz_sc06065.1.g00010.1.am.mk, Zpz_sc06071.1.g00020.1.es.mkhc, Zpz_sc06082.1.g00020.1.am.mk,
Zpz_sc06084.1.g00030.1.sm.mk, Zpz_sc06086.1.g00020.1.am.mk, Zpz_sc06104.1.g00010.1.am.mk, Zpz_sc06121.1.g00010.1.am.mk, Zpz_sc06124.1.g00010.1.am.mk, Zpz_sc06132.1.g00010.1.sm.mk, Zpz_sc06135.1.g00010.1.am.mk, Zpz_sc06142.1.g00010.1.am.mk, Zpz_sc06144.1.g00010.1.sm.mk, Zpz_sc06152.1.g00020.1.sm.mk, Zpz_sc06152.1.g00030.1.sm.mkhc, Zpz_sc06154.1.g00020.1.am.mk, Zpz_sc06162.1.g00020.1.am.mk, Zpz_sc06162.1.g00030.1.sm.mk, Zpz_sc06179.1.g00020.1.am.mk, Zpz_sc06195.1.g00010.1.sm.mk, Zpz_sc06200.1.g00020.1.sm.mkhc, Zpz_sc06206.1.g00030.1.sm.mk, Zpz_sc06213.1.g00010.1.am.mk, Zpz_sc06213.1.g00020.1.am.mk, Zpz_sc06217.1.g00020.1.am.mk, Zpz_sc06217.1.g00030.1.sm.mk, Zpz_sc06220.1.g00010.1.am.mk, Zpz_sc06225.1.g00010.1.am.mk, Zpz_sc06235.1.g00020.1.sm.mkhc,
Zpz_sc06236.1.g00010.1.am.mk, Zpz_sc06243.1.g00010.1.am.mk, Zpz_sc06272.1.g00010.1.am.mk, Zpz_sc06273.1.g00030.1.sm.mk, Zpz_sc06276.1.g00010.1.am.mk, Zpz_sc06278.1.g00010.1.am.mk, Zpz_sc06278.1.g00030.1.sm.mk, Zpz_sc06281.1.g00010.1.am.mk, Zpz_sc06281.1.g00030.1.am.mk, Zpz_sc06282.1.g00010.1.am.mk, Zpz_sc06315.1.g00030.1.am.mk, Zpz_sc06317.1.g00010.1.am.mk, Zpz_sc06320.1.g00010.1.am.mk, Zpz_sc06328.1.g00010.1.am.mk, Zpz_sc06334.1.g00010.1.am.mkhc, Zpz_sc06338.1.g00010.1.am.mk, Zpz_sc06353.1.g00010.1.am.mk, Zpz_sc06354.1.g00020.1.sm.mk, Zpz_sc06356.1.g00010.1.am.mk, Zpz_sc06370.1.g00010.1.am.mk, Zpz_sc06372.1.g00010.1.am.mk, Zpz_sc06375.1.g00010.1.am.mk, Zpz_sc06381.1.g00050.1.am.mk, Zpz_sc06383.1.g00020.1.am.mk, Zpz_sc06384.1.g00010.1.am.mk,
Zpz_sc06386.1.g00010.1.am.mk, Zpz_sc06392.1.g00010.1.sm.mk, Zpz_sc06392.1.g00020.1.am.mkhc, Zpz_sc06398.1.g00010.1.am.mk, Zpz_sc06411.1.g00010.1.sm.mkhc, Zpz_sc06412.1.g00010.1.sm.mkhc, Zpz_sc06414.1.g00010.1.am.mk, Zpz_sc06444.1.g00010.1.sm.mk, Zpz_sc06445.1.g00010.1.am.mk, Zpz_sc06446.1.g00020.1.am.mk, Zpz_sc06452.1.g00010.1.am.mk, Zpz_sc06453.1.g00010.1.am.mk, Zpz_sc06459.1.g00010.1.am.mk, Zpz_sc06486.1.g00020.1.sm.mk, Zpz_sc06486.1.g00030.1.am.mk, Zpz_sc06508.1.g00010.1.am.mk, Zpz_sc06510.1.g00020.1.sm.mk, Zpz_sc06513.1.g00010.1.sm.mk, Zpz_sc06513.1.g00030.1.sm.mk, Zpz_sc06518.1.g00020.1.sm.mk, Zpz_sc06519.1.g00010.1.am.mk, Zpz_sc06561.1.g00030.1.am.mk, Zpz_sc06562.1.g00010.1.am.mk, Zpz_sc06562.1.g00020.1.am.mk, Zpz_sc06565.1.g00010.1.sm.mkhc,
Zpz_sc06565.1.g00020.1.am.mk, Zpz_sc06576.1.g00010.1.am.mk, Zpz_sc06580.1.g00010.1.am.mk, Zpz_sc06594.1.g00030.1.am.mk, Zpz_sc06607.1.g00010.1.am.mkhc, Zpz_sc06628.1.g00010.1.am.mk, Zpz_sc06654.1.g00020.1.am.mk, Zpz_sc06674.1.g00010.1.sm.mk, Zpz_sc06679.1.g00010.1.am.mk, Zpz_sc06683.1.g00010.1.am.mkhc, Zpz_sc06697.1.g00030.1.am.mk, Zpz_sc06722.1.g00010.1.sm.mkhc, Zpz_sc06730.1.g00010.1.am.mk, Zpz_sc06741.1.g00010.1.sm.mk, Zpz_sc06747.1.g00010.1.am.mk, Zpz_sc06750.1.g00010.1.sm.mk, Zpz_sc06750.1.g00020.1.sm.mkhc, Zpz_sc06753.1.g00010.1.sm.mk, Zpz_sc06791.1.g00010.1.sm.mkhc, Zpz_sc06804.1.g00010.1.am.mk, Zpz_sc06819.1.g00010.1.am.mk, Zpz_sc06834.1.g00020.1.am.mk, Zpz_sc06836.1.g00010.1.sm.mkhc, Zpz_sc06861.1.g00010.1.sm.mk, Zpz_sc06868.1.g00010.1.sm.mkhc,
Zpz_sc06917.1.g00020.1.am.mk, Zpz_sc06921.1.g00010.1.am.mk, Zpz_sc06921.1.g00020.1.am.mk, Zpz_sc06923.1.g00010.1.am.mk, Zpz_sc06957.1.g00010.1.am.mk, Zpz_sc06964.1.g00010.1.am.mk, Zpz_sc06964.1.g00020.1.am.mk, Zpz_sc07022.1.g00010.1.am.mk, Zpz_sc07030.1.g00010.1.am.mk, Zpz_sc07034.1.g00010.1.am.mk, Zpz_sc07062.1.g00010.1.am.mk, Zpz_sc07072.1.g00020.1.sm.mkhc, Zpz_sc07076.1.g00010.1.sm.mk, Zpz_sc07076.1.g00020.1.am.mk, Zpz_sc07080.1.g00020.1.am.mk, Zpz_sc07093.1.g00010.1.am.mk, Zpz_sc07094.1.g00010.1.am.mk, Zpz_sc07128.1.g00010.1.am.mk, Zpz_sc07145.1.g00010.1.am.mk, Zpz_sc07148.1.g00010.1.am.mk, Zpz_sc07153.1.g00010.1.am.mk, Zpz_sc07178.1.g00010.1.am.mk, Zpz_sc07194.1.g00010.1.sm.mk, Zpz_sc07247.1.g00010.1.am.mk, Zpz_sc07254.1.g00010.1.am.mk,
Zpz_sc07285.1.g00010.1.am.mk, Zpz_sc07317.1.g00010.1.am.mk, Zpz_sc07349.1.g00010.1.am.mk, Zpz_sc07373.1.g00010.1.am.mk, Zpz_sc07375.1.g00010.1.am.mk, Zpz_sc07380.1.g00010.1.am.mk, Zpz_sc07431.1.g00010.1.am.mk, Zpz_sc07448.1.g00010.1.sm.mk, Zpz_sc07452.1.g00010.1.am.mk, Zpz_sc07453.1.g00010.1.am.mk, Zpz_sc07454.1.g00010.1.am.mk, Zpz_sc07483.1.g00010.1.am.mk, Zpz_sc07493.1.g00010.1.sm.mk, Zpz_sc07493.1.g00020.1.am.mk, Zpz_sc07497.1.g00010.1.am.mk, Zpz_sc07504.1.g00020.1.am.mk, Zpz_sc07516.1.g00010.1.am.mk, Zpz_sc07519.1.g00010.1.am.mk, Zpz_sc07519.1.g00020.1.am.mk, Zpz_sc07520.1.g00010.1.am.mk, Zpz_sc07541.1.g00010.1.am.mk, Zpz_sc07542.1.g00010.1.sm.mkhc, Zpz_sc07604.1.g00010.1.am.mk, Zpz_sc07608.1.g00010.1.am.mk, Zpz_sc07624.1.g00010.1.am.mk,
Zpz_sc07625.1.g00010.1.sm.mk, Zpz_sc07637.1.g00010.1.am.mk, Zpz_sc07651.1.g00010.1.am.mk, Zpz_sc07664.1.g00010.1.am.mk, Zpz_sc07674.1.g00010.1.am.mk, Zpz_sc07704.1.g00010.1.sm.mk, Zpz_sc07706.1.g00010.1.am.mk, Zpz_sc07717.1.g00010.1.am.mk, Zpz_sc07749.1.g00010.1.sm.mkhc, Zpz_sc07753.1.g00010.1.am.mk, Zpz_sc07756.1.g00010.1.am.mk, Zpz_sc07779.1.g00010.1.sm.mk, Zpz_sc07814.1.g00010.1.am.mk, Zpz_sc07817.1.g00010.1.am.mk, Zpz_sc07824.1.g00010.1.am.mk, Zpz_sc07825.1.g00020.1.am.mk, Zpz_sc07836.1.g00010.1.sm.mk, Zpz_sc07854.1.g00010.1.sm.mk, Zpz_sc07855.1.g00010.1.am.mk, Zpz_sc07892.1.g00010.1.sm.mk, Zpz_sc07909.1.g00010.1.am.mk, Zpz_sc07992.1.g00020.1.am.mk, Zpz_sc07995.1.g00010.1.am.mk, Zpz_sc08005.1.g00010.1.am.mk, Zpz_sc08025.1.g00010.1.es.mkhc,
Zpz_sc08080.1.g00010.1.sm.mk, Zpz_sc08211.1.g00010.1.am.mk, Zpz_sc08226.1.g00010.1.am.mk, Zpz_sc08236.1.g00010.1.am.mk, Zpz_sc08258.1.g00010.1.am.mk, Zpz_sc08263.1.g00010.1.am.mk, Zpz_sc08298.1.g00010.1.am.mk, Zpz_sc08352.1.g00010.1.am.mk, Zpz_sc08371.1.g00010.1.am.mk, Zpz_sc08403.1.g00010.1.am.mk, Zpz_sc08406.1.g00010.1.sm.mk, Zpz_sc08470.1.g00010.1.am.mk, Zpz_sc08499.1.g00010.1.sm.mk, Zpz_sc08529.1.g00010.1.am.mk, Zpz_sc08548.1.g00020.1.sm.mk, Zpz_sc08609.1.g00010.1.sm.mk, Zpz_sc08624.1.g00010.1.am.mk, Zpz_sc08628.1.g00010.1.am.mk, Zpz_sc08629.1.g00010.1.am.mk, Zpz_sc08632.1.g00010.1.am.mk, Zpz_sc08642.1.g00010.1.sm.mk, Zpz_sc08676.1.g00010.1.am.mk, Zpz_sc08700.1.g00010.1.am.mk, Zpz_sc08701.1.g00010.1.am.mk, Zpz_sc08709.1.g00010.1.am.mk,
Zpz_sc08713.1.g00010.1.am.mk, Zpz_sc08713.1.g00020.1.sm.mk, Zpz_sc08740.1.g00010.1.am.mk, Zpz_sc08748.1.g00010.1.am.mk, Zpz_sc08758.1.g00010.1.am.mk, Zpz_sc08835.1.g00010.1.am.mk, Zpz_sc08836.1.g00010.1.am.mk, Zpz_sc08858.1.g00010.1.am.mk, Zpz_sc08891.1.g00010.1.am.mk, Zpz_sc08926.1.g00010.1.sm.mk, Zpz_sc08964.1.g00010.1.sm.mk, Zpz_sc09020.1.g00010.1.am.mk, Zpz_sc09020.1.g00020.1.am.mk, Zpz_sc09033.1.g00010.1.am.mk, Zpz_sc09045.1.g00010.1.am.mk, Zpz_sc09125.1.g00010.1.am.mk, Zpz_sc09177.1.g00010.1.am.mk, Zpz_sc09267.1.g00010.1.am.mk, Zpz_sc09294.1.g00010.1.am.mk, Zpz_sc09296.1.g00010.1.am.mk, Zpz_sc09325.1.g00010.1.am.mk, Zpz_sc09330.1.g00010.1.sm.mk, Zpz_sc09332.1.g00010.1.sm.mk, Zpz_sc09337.1.g00010.1.am.mk, Zpz_sc09347.1.g00010.1.am.mk,
Zpz_sc09348.1.g00010.1.am.mk, Zpz_sc09360.1.g00010.1.am.mk, Zpz_sc09390.1.g00010.1.am.mk, Zpz_sc09407.1.g00010.1.am.mk, Zpz_sc09458.1.g00010.1.am.mk, Zpz_sc09474.1.g00010.1.am.mk, Zpz_sc09542.1.g00010.1.am.mk, Zpz_sc09543.1.g00010.1.am.mk, Zpz_sc09609.1.g00010.1.am.mk, Zpz_sc09645.1.g00010.1.am.mk, Zpz_sc09653.1.g00010.1.am.mk, Zpz_sc09710.1.g00010.1.am.mk, Zpz_sc09712.1.g00010.1.am.mk, Zpz_sc09784.1.g00010.1.am.mk, Zpz_sc09810.1.g00010.1.am.mk, Zpz_sc09812.1.g00010.1.am.mk, Zpz_sc09817.1.g00010.1.am.mk, Zpz_sc09837.1.g00010.1.am.mk, Zpz_sc09875.1.g00010.1.am.mk, Zpz_sc09901.1.g00010.1.am.mk, Zpz_sc09907.1.g00010.1.sm.mk, Zpz_sc09953.1.g00010.1.am.mk, Zpz_sc09957.1.g00010.1.am.mk, Zpz_sc09968.1.g00010.1.am.mk, Zpz_sc10017.1.g00010.1.sm.mk,
Zpz_sc10030.1.g00010.1.am.mk, Zpz_sc10031.1.g00010.1.am.mk, Zpz_sc10118.1.g00010.1.am.mk, Zpz_sc10177.1.g00010.1.am.mk, Zpz_sc10201.1.g00010.1.am.mk, Zpz_sc10280.1.g00010.1.am.mk, Zpz_sc10369.1.g00020.1.am.mk, Zpz_sc10388.1.g00010.1.am.mk, Zpz_sc10476.1.g00010.1.am.mk, Zpz_sc10540.1.g00010.1.sm.mk, Zpz_sc10567.1.g00010.1.am.mk, Zpz_sc10599.1.g00010.1.am.mk, Zpz_sc10719.1.g00010.1.am.mk, Zpz_sc10743.1.g00010.1.am.mk, Zpz_sc10759.1.g00010.1.am.mk, Zpz_sc10822.1.g00010.1.sm.mk, Zpz_sc10836.1.g00010.1.sm.mk, Zpz_sc10890.1.g00020.1.am.mk, Zpz_sc10974.1.g00010.1.am.mk, Zpz_sc11165.1.g00010.1.sm.mk, Zpz_sc11170.1.g00010.1.am.mk, Zpz_sc11204.1.g00010.1.am.mk, Zpz_sc11209.1.g00010.1.am.mk, Zpz_sc11238.1.g00010.1.am.mk, Zpz_sc11269.1.g00010.1.am.mk,
Zpz_sc11375.1.g00010.1.am.mk, Zpz_sc11477.1.g00010.1.am.mk, Zpz_sc11511.1.g00010.1.am.mk, Zpz_sc11517.1.g00010.1.am.mk, Zpz_sc11529.1.g00010.1.am.mk, Zpz_sc11583.1.g00010.1.am.mk, Zpz_sc11586.1.g00010.1.am.mk, Zpz_sc11603.1.g00010.1.sm.mk, Zpz_sc11844.1.g00010.1.am.mk, Zpz_sc12155.1.g00010.1.am.mk, Zpz_sc12158.1.g00010.1.am.mk
